Pathway: Various types of N-glycan biosynthesis - Sesamum indicum (sesame)
KEGG pathway sind00513
Organism: Sesamum indicum (sesame) (Eukaryotes > Plants > Eudicots > Sesame family)
Derived from the reference map by orthology, which does not show that the pathway is active here.
Class: Metabolism > Glycan biosynthesis and metabolism

## Reactions
(Glc)3 (GlcNAc)2 (Man)9 (PP-Dol)1 + Protein asparagine => Dolichyl diphosphate + (Glc)3 (GlcNAc)2 (Man)9 (Asn)1. Protein asparagine + G00008 <=> Dolichyl diphosphate + G00009 (R05976, EC 2.4.99.18). Catalysed by dolichyl-diphosphooligosaccharide---protein glycosyltransferase: STT3B (105168527), STT3A (105162055); dolichyl-diphosphooligosaccharide---protein glycosyltransferase subunit 1 (ribophorin I): 105166604, 105178434; dolichyl-diphosphooligosaccharide---protein glycosyltransferase subunit 2 (ribophorin II): HAP6 (105163429); dolichyl-diphosphooligosaccharide---protein glycosyltransferase subunit DAD1/OST2: 105155948, 105156017; dolichyl-diphosphooligosaccharide---protein glycosyltransferase subunit DDOST/WBP1: 105169612, 105176176; dolichyl-diphosphooligosaccharide---protein glycosyltransferase subunit MAGT1/TUSC3: 105167971; oligosaccharyltransferase complex subunit OSTC: 105173915; transmembrane protein 258: 105161851.
(GlcNAc)2 (Man)9 (Asn)1 => (GlcNAc)2 (Man)8 (Asn)1. H2O + G00011 <=> D-Mannose + G10694 (R06722, EC 3.2.1.209). Catalysed by endoplasmic reticulum Man9GlcNAc2 1,2-alpha-mannosidase: MNS3 (105175706).
(GlcNAc)2 (Man)8 (Asn)1 => (GlcNAc)2 (Man)5 (Asn)1. G10694 + 3 H2O <=> G00012 + 3 D-Mannose (R12479, EC 3.2.1.113). Catalysed by mannosyl-oligosaccharide alpha-1,2-mannosidase: MNS1 (105157913).
(GlcNAc)2 (Man)5 (Asn)1 => (GlcNAc)3 (Man)5 (Asn)1. UDP-N-acetyl-D-glucosamine + G00012 <=> UDP + G00013 (R05983, EC 2.4.1.101). Catalysed by alpha-1,3-mannosyl-glycoprotein beta-1,2-N-acetylglucosaminyltransferase: CGL1 (105169864).
(GlcNAc)3 (Man)5 (Asn)1 => (GlcNAc)3 (Man)3 (Asn)1. G00013 + 2 H2O <=> G00014 + 2 alpha-D-Mannose (R05984, EC 3.2.1.114). Catalysed by alpha-mannosidase II: GMII (105177181).
(GlcNAc)3 (Man)3 (Asn)1 => (GlcNAc)4 (Man)3 (Asn)1. UDP-N-acetyl-D-glucosamine + G00014 <=> UDP + G00015 (R05985, EC 2.4.1.143). Catalysed by alpha-1,6-mannosyl-glycoprotein beta-1,2-N-acetylglucosaminyltransferase: 105159785, 105162532.
(GlcNAc)4 (Man)3 (Asn)1 => (GlcNAc)4 (Man)3 (Xyl)1 (Asn)1. UDP-D-xylose + G00015 <=> UDP + G00179 (R06016, EC 2.4.2.38). Catalysed by glycoprotein 2-beta-D-xylosyltransferase: XYLT (105176760).
(GlcNAc)4 (Man)3 (Xyl)1 (Asn)1 => (GlcNAc)4 (LFuc)1 (Man)3 (Xyl)1 (Asn)1. GDP-L-fucose + G00179 <=> GDP + G13056 (R09318, EC 2.4.1.214). Catalysed by glycoprotein 3-alpha-L-fucosyltransferase: FUT11 (105169541), 105172719.
(GlcNAc)3 (LFuc)1 (Man)3 (Asn)1 => (GlcNAc)3 (LFuc)2 (Man)3. GDP-L-fucose + G10770 <=> GDP + G05477 (R11318, EC 2.4.1.214). Catalysed by glycoprotein 3-alpha-L-fucosyltransferase: FUT11, 105172719.
UDP-N-acetyl-D-glucosamine + N-Acetyl-D-glucosaminyldiphosphodolichol <=> UDP + N,N'-Chitobiosyldiphosphodolichol (R05970, EC 2.4.1.141). Catalysed by beta-1,4-N-acetylglucosaminyltransferase: 105156797, 105159999; beta-1,4-N-acetylglucosaminyltransferase: 105162010, 105175680.
GDP-D-mannose + N,N'-Chitobiosyldiphosphodolichol <=> GDP + G00003 (R05972, EC 2.4.1.142). Catalysed by beta-1,4-mannosyltransferase: 105155191, 105165506.
GDP-D-mannose + G00003 <=> GDP + G00004 (R05973, EC 2.4.1.132). Catalysed by alpha-1,3/alpha-1,6-mannosyltransferase: LOC105176930 (105176930).
G00005 + GDP-D-mannose <=> G10526 + GDP (R06127, EC 2.4.1.131). Catalysed by alpha-1,2-mannosyltransferase: LEW3 (105167032).
G10526 + GDP-D-mannose <=> G00006 + GDP (R06128, EC 2.4.1.131). Catalysed by alpha-1,2-mannosyltransferase: LEW3.
GDP-D-mannose + G00004 <=> GDP + G00005 (R06238, EC 2.4.1.257). Catalysed by alpha-1,3/alpha-1,6-mannosyltransferase: LOC105176930.
Dolichyl phosphate D-mannose + G00006 <=> Dolichyl phosphate + G10595 (R06258, EC 2.4.1.258). Catalysed by alpha-1,3-mannosyltransferase: ALG3 (105165232).
Dolichyl phosphate D-mannose + G10596 <=> Dolichyl phosphate + G10597 (R06260, EC 2.4.1.260). Catalysed by alpha-1,6-mannosyltransferase: 105169914.
Dolichyl phosphate D-mannose + G10597 <=> Dolichyl phosphate + G00007 (R06261, EC 2.4.1.261). Catalysed by alpha-1,2-mannosyltransferase: EBS3 (105176939).

## Interactions and regulation (reference wiring, genes placed by orthology)
Key: -> activation, -| inhibition, => induced expression, =| repressed expression, --- binding, -+- dissociation, ..> indirect effect, -/- lost interaction, ... state change.
MNS3 is linked to MNS1 (relation type not given)
MNS1 is linked to CGL1 (relation type not given)
CGL1 is linked to GMII (relation type not given)
GMII is linked to 105159785 [MGAT2]/105162532 [MGAT2] (relation type not given)
105159785 [MGAT2]/105162532 [MGAT2] is linked to XYLT (relation type not given)
XYLT is linked to FUT11/105172719 [glycoprotein 3-alpha-L-fucosyltransferase] (relation type not given)
FUT11/105172719 [glycoprotein 3-alpha-L-fucosyltransferase] is linked to GALT1 and HEXO1/HEXO3/HEXO2 (relation type not given)
GALT1 is linked to FUT13/105159546 [FUT13] (relation type not given)
FUT13/105159546 [FUT13] is linked to HEXO1/HEXO3/HEXO2 (relation type not given)

## Other genes on the map
GALT1 (105159970): beta-1,3-galactosyltransferase GALT1 [K14413; EC 2.4.1.-]
105159546: alpha-(1,4)-fucosyltransferase [K14412; EC 2.4.1.65]
FUT13 (105175757): alpha-(1,4)-fucosyltransferase [K14412; EC 2.4.1.65]
HEXO1 (105161032): beta-hexosaminidase 1 [K12373; EC 3.2.1.52]
HEXO3 (105161181): beta-hexosaminidase 3 [K12373; EC 3.2.1.52]
HEXO2 (105168405): beta-hexosaminidase 2 isoform X1 [K12373; EC 3.2.1.52]

## Modules complete in this genome
N-glycosylation by oligosaccharyltransferase (M00072)
